Pathway: Glycolysis / Gluconeogenesis - Candidatus Uzinura diaspidicola
KEGG pathway udi00010
Organism: Candidatus Uzinura diaspidicola (Prokaryotes > Bacteria > Bacteroidota > Uzinura)
The steps and any description are KEGG's general ones. This genome's genes are matched to them by orthology.
Class: Metabolism > Carbohydrate metabolism

Glycolysis is the process of converting glucose into pyruvate and generating small amounts of ATP (energy) and NADH (reducing power). It is a central pathway that produces important precursor metabolites: six-carbon compounds of glucose-6P and fructose-6P and three-carbon compounds of glycerone-P, glyceraldehyde-3P, glycerate-3P, phosphoenolpyruvate, and pyruvate. Acetyl-CoA, another important precursor metabolite, is produced by oxidative decarboxylation of pyruvate. When the enzyme genes of this pathway are examined in completely sequenced genomes, the reaction steps of three-carbon compounds from glycerone-P to pyruvate form a conserved core module, which is found in almost all organisms and which sometimes contains operon structures in bacterial genomes. Gluconeogenesis is a synthesis pathway of glucose from noncarbohydrate precursors. It is essentially a reversal of glycolysis with minor variations of alternative paths.

Pyruvate oxidation, pyruvate => acetyl-CoA (module M00307, complete in this genome)
Step 1: Pyruvate + Thiamin diphosphate => 2-(alpha-Hydroxyethyl)thiamine diphosphate. Pyruvate + Thiamin diphosphate <=> 2-(alpha-Hydroxyethyl)thiamine diphosphate + CO2 (R00014, EC 1.2.4.1). Catalysed by pyruvate dehydrogenase E1 component subunit alpha: acoA (ASNER_127); pyruvate dehydrogenase E1 component subunit beta: pdhB (ASNER_204).
Step 2: 2-(alpha-Hydroxyethyl)thiamine diphosphate + Enzyme N6-(lipoyl)lysine <=> [Dihydrolipoyllysine-residue acetyltransferase] S-acetyldihydrolipoyllysine + Thiamin diphosphate (R03270, EC 1.2.4.1). Catalysed by pyruvate dehydrogenase E1 component subunit alpha: acoA; pyruvate dehydrogenase E1 component subunit beta: pdhB.
Step 3: [Dihydrolipoyllysine-residue acetyltransferase] S-acetyldihydrolipoyllysine <=> Acetyl-CoA + Enzyme N6-(dihydrolipoyl)lysine. Acetyl-CoA + Enzyme N6-(dihydrolipoyl)lysine <=> CoA + [Dihydrolipoyllysine-residue acetyltransferase] S-acetyldihydrolipoyllysine (R02569, EC 2.3.1.12). Catalysed by pyruvate dehydrogenase E2 component (dihydrolipoyllysine-residue acetyltransferase): aceF (ASNER_128).
Alternative to steps 1-3: Pyruvate => Acetyl-CoA. Pyruvate + CoA + NAD+ <=> Acetyl-CoA + CO2 + NADH + H+ (R00209, EC 1.2.1.104). Catalysed by pyruvate dehydrogenase E1 component subunit alpha: acoA; pyruvate dehydrogenase E1 component subunit beta: pdhB; dihydrolipoyl dehydrogenase: ASNER_060, ASNER_122; pyruvate dehydrogenase E2 component (dihydrolipoyllysine-residue acetyltransferase): aceF. Alternatively: 2 Reduced ferredoxin + Acetyl-CoA + CO2 + 2 H+ <=> 2 Oxidized ferredoxin + Pyruvate + CoA (R01196, EC 1.2.7.11). Catalysed by 2-oxoglutarate/2-oxoacid ferredoxin oxidoreductase subunit alpha: ASNER_059; 2-oxoglutarate/2-oxoacid ferredoxin oxidoreductase subunit beta: korB (ASNER_084).
Step 4: Enzyme N6-(dihydrolipoyl)lysine <=> Enzyme N6-(lipoyl)lysine. Enzyme N6-(dihydrolipoyl)lysine + NAD+ <=> Enzyme N6-(lipoyl)lysine + NADH + H+ (R07618, EC 1.8.1.4). Catalysed by dihydrolipoyl dehydrogenase: ASNER_060, ASNER_122.

Further reactions
D-Glyceraldehyde 3-phosphate <=> 3-Phospho-D-glyceroyl phosphate. D-Glyceraldehyde 3-phosphate + Orthophosphate + NAD+ <=> 3-Phospho-D-glyceroyl phosphate + NADH + H+ (R01061, EC 1.2.1.12). Catalysed by glyceraldehyde 3-phosphate dehydrogenase (phosphorylating): gapA (ASNER_224).
3-Phospho-D-glyceroyl phosphate <=> 3-Phospho-D-glycerate. ATP + 3-Phospho-D-glycerate <=> ADP + 3-Phospho-D-glyceroyl phosphate (R01512, EC 2.7.2.3). Catalysed by phosphoglycerate kinase: pgk (ASNER_067).
2-Phospho-D-glycerate <=> Phosphoenolpyruvate. 2-Phospho-D-glycerate <=> Phosphoenolpyruvate + H2O (R00658, EC 4.2.1.11). Catalysed by enolase 1/2/3: eno (ASNER_178).

Modules complete in this genome
Pyruvate oxidation, pyruvate => acetyl-CoA (M00307)
